beta-Lactam resistance - Hymenobacter latericius
KEGG pathway hyq01501
Organism: Hymenobacter latericius (Prokaryotes > Bacteria > Bacteroidota > Hymenobacter)
Projected from a reference pathway through KEGG orthologs, so not all of it need apply to this organism.
Only part of this genome's gene assignments is listed here.
Class: Human Diseases > Drug resistance: antimicrobial

Interactions and regulation (reference wiring, genes placed by orthology)
* beta-Lactam antibiotics inhibits OIS50_19075 [mrcA] and OIS50_09175 [acrA].

Genes
* OIS50_19210: BlaI/MecI/CopY family transcriptional regulator [K02171]
* OIS50_09175: efflux RND transporter periplasmic adaptor subunit [K03585]
* OIS50_19075: penicillin-binding protein [K05366; EC 2.4.99.28, 3.4.16.4]
